DNA replication in Barrientosiimonas humi

Class: Genetic information processing. Proteins placed by automatic annotation (unreviewed entries).

Member: ribonucleoside-diphosphate reductase (EC 1.17.4.1). Genes: FB554_0038 (A0A542X7V0), FB554_0039 (A0A542X7Y1)
  a 2'-deoxyribonucleoside 5'-diphosphate + [thioredoxin]-disulfide + H2O = a ribonucleoside 5'-diphosphate + [thioredoxin]-dithiol [RHEA:23252]
